One subsystem of EMBL GEMs Labrenzia suaedae DSM 22153, a genome-scale metabolic model of Labrenzia suaedae DSM 22153: 4 reactions and 8 genes.
The model file names no subsystems; reactions are grouped by the subsystem or pathway that their identifiers have in BiGG, VMH, KEGG or MetaCyc, so a group may be only a fragment of its pathway.

- FAD + Glycerol 3-phosphate → Dihydroxyacetone phosphate + FADH2 in the cytosol. Glycerol-3-phosphate dehydrogenase (FAD) (EC 1.1.99.5), encoded by WP_073013538.1 or WP_073014286.1.
- Myo-Inositol + NAD+ → H+ + NADH + 2-Inosose in the cytosol. Inositol 2-dehydrogenase (EC 1.1.1.18), encoded by WP_073012840.1 or WP_073013369.1 or WP_084081701.1.
- Acetoacetate + Succinyl-CoA → Acetoacetyl-CoA + Succinate in the cytosol. 3-oxoacid CoA-transferase (Succinyl-CoA: acetoacetate) (EC 2.8.3.5), encoded by WP_073008424.1 or WP_073008426.1 or (WP_073008424.1 and WP_073008426.1).
- ATP + Phosphate + Pyruvate → AMP + H+ + Phosphoenolpyruvate + Diphosphate in the cytosol. Pyruvate,phosphate dikinase. (EC 2.7.9.1), encoded by WP_073013766.1.

Genes: WP_073013538.1, WP_073014286.1, WP_073012840.1, WP_073013369.1, WP_084081701.1, WP_073008424.1, WP_073008426.1, WP_073013766.1

Subsystem: Central Metabolism